Pathway: Arginine biosynthesis - Beta proteobacterium CB
KEGG pathway bprc00220
Organism: Beta proteobacterium CB (Prokaryotes > Bacteria > Betaproteobacteria > unclassified Betaproteobacteria)
Derived from the reference map by orthology, which does not show that the pathway is active here.
Only part of this genome's gene assignments is listed here.
Class: Metabolism > Amino acid metabolism

## Ornithine biosynthesis, glutamate => ornithine (module M00028, complete in this genome)
(1) L-Glutamate => N-Acetyl-L-glutamate. Acetyl-CoA + L-Glutamate <=> CoA + N-Acetyl-L-glutamate (R00259, EC 2.3.1.1). Catalysed by glutamate N-acetyltransferase / amino-acid N-acetyltransferase: D521_0180; amino-acid N-acetyltransferase: D521_1051.
(2) N-Acetyl-L-glutamate => N-Acetyl-L-glutamate 5-phosphate. ATP + N-Acetyl-L-glutamate <=> ADP + N-Acetyl-L-glutamate 5-phosphate (R02649, EC 2.7.2.8). Catalysed by acetylglutamate kinase: D521_2015.
(3) N-Acetyl-L-glutamate 5-phosphate => N-Acetyl-L-glutamate 5-semialdehyde. N-Acetyl-L-glutamate 5-semialdehyde + Orthophosphate + NADP+ <=> N-Acetyl-L-glutamate 5-phosphate + NADPH + H+ (R03443, EC 1.2.1.38). Catalysed by N-acetyl-gamma-glutamyl-phosphate reductase: argC (D521_1878).
(4) N-Acetyl-L-glutamate 5-semialdehyde => N-Acetylornithine. N-Acetylornithine + 2-Oxoglutarate <=> N-Acetyl-L-glutamate 5-semialdehyde + L-Glutamate (R02283, EC 2.6.1.11). Catalysed by acetylornithine/N-succinyldiaminopimelate aminotransferase: argD (D521_1715).
(5) N-Acetylornithine <=> L-Ornithine. N-Acetylornithine + L-Glutamate <=> L-Ornithine + N-Acetyl-L-glutamate (R02282, EC 2.3.1.35). Catalysed by glutamate N-acetyltransferase / amino-acid N-acetyltransferase: D521_0180.

## Arginine biosynthesis, ornithine => arginine (module M00844, complete in this genome)
(1) Carbamoyl phosphate + L-Ornithine => L-Citrulline. Carbamoyl phosphate + L-Ornithine <=> Orthophosphate + L-Citrulline (R01398, EC 2.1.3.3). Catalysed by ornithine carbamoyltransferase: D521_1736.
(2) L-Citrulline + L-Aspartate => N-(L-Arginino)succinate. ATP + L-Citrulline + L-Aspartate <=> AMP + Diphosphate + N-(L-Arginino)succinate (R01954, EC 6.3.4.5). Catalysed by argininosuccinate synthase: D521_1735.
(3) N-(L-Arginino)succinate => L-Arginine + Fumarate. N-(L-Arginino)succinate <=> Fumarate + L-Arginine (R01086, EC 4.3.2.1). Catalysed by argininosuccinate lyase: D521_0520.

## Further reactions
- L-Glutamine => Carbamoyl phosphate. 2 ATP + L-Glutamine + HCO3- + H2O <=> 2 ADP + Orthophosphate + L-Glutamate + Carbamoyl phosphate (R00575, EC 6.3.5.5). Catalysed by carbamoyl-phosphate synthase large subunit: carB (D521_0779); carbamoyl-phosphate synthase small subunit: D521_0778.
- L-Glutamine => Ammonia. L-Glutamine + H2O <=> L-Glutamate + Ammonia (R00256, EC 6.3.5.5). Catalysed by carbamoyl-phosphate synthase large subunit: carB; carbamoyl-phosphate synthase small subunit: D521_0778.
- 2-Oxoglutarate => L-Glutamate. L-Alanine + 2-Oxoglutarate <=> Pyruvate + L-Glutamate (R00258, EC 2.6.1.2). Catalysed by alanine-synthesizing transaminase: D521_1385.

## Modules complete in this genome
- Ornithine biosynthesis, glutamate => ornithine (M00028)
- Arginine biosynthesis, ornithine => arginine (M00844)
